L-phenylalanine biosynthesis in Pedosphaera parvula Ellin514

Class: Amino-acid biosynthesis. Proteins placed by automatic annotation (unreviewed entries).

Sub-pathway: phenylpyruvate from prephenate
Step 1 of 1: prephenate dehydratase (EC 4.2.1.51); chorismate mutase (EC 5.4.99.5). Genes: Cflav_PD0590 (B9XRG9)
  prephenate + H(+) = 3-phenylpyruvate + CO2 + H2O [RHEA:21648]
  chorismate = prephenate [RHEA:13897]
